MapMan bin: Cell wall organisation > pectin > rhamnogalacturonan I > modification and degradation > glycosyltransferase (MUCI70)
Species: Actinidia chinensis
Database: MapMan bin assignment (PLAZA 5.0)
Identifier: 21.3.2.2.5
Parent bin: Cell wall organisation > pectin > rhamnogalacturonan I > modification and degradation

Genes assigned to this bin (1):
- Actinidia39463
